A KEGG organism pathway
Organism: Saimiri boliviensis boliviensis (Bolivian squirrel monkey) (Eukaryotes > Animals > Mammals > Primates)
Projected from a reference pathway through KEGG orthologs, so not all of it need apply to this organism.

[Genes]
CBR1 (101053953): carbonyl reductase 1 [K00079; EC 1.1.1.184, 1.1.1.189, 1.1.1.197]
NAT1 (101045716): arylamine N-acetyltransferase [K00622; EC 2.3.1.5]
NAT2 (101047286): arylamine N-acetyltransferase [K00622; EC 2.3.1.5]
UGT2A3 (101029159): UDP-glucuronosyltransferase 2A3 [K00699; EC 2.4.1.17]
UGT2B17 (101029477): UDP-glucuronosyltransferase 2B17 [K00699; EC 2.4.1.17]
101030863: UDP-glucuronosyltransferase 2B7 [K00699; EC 2.4.1.17]
101031379: UDP-glucuronosyltransferase 2B4 [K00699; EC 2.4.1.17]
101031899: UDP-glucuronosyltransferase 2B4-like isoform X1 [K00699; EC 2.4.1.17]
101032210: UDP-glucuronosyltransferase 2A1 isoform X3 [K00699; EC 2.4.1.17]
101032959: UDP-glucuronosyltransferase 2B19 [K00699; EC 2.4.1.17]
101047290: LOW QUALITY PROTEIN: UDP-glucuronosyltransferase 1-10 [K00699; EC 2.4.1.17]
101047616: LOW QUALITY PROTEIN: UDP-glucuronosyltransferase 1-9-like [K00699; EC 2.4.1.17]
101048262: LOW QUALITY PROTEIN: UDP-glucuronosyltransferase 1-3 [K00699; EC 2.4.1.17]
101048569: UDP-glucuronosyltransferase 1-1 isoform X1 [K00699; EC 2.4.1.17]
104652745: LOW QUALITY PROTEIN: UDP-glucuronosyltransferase 1-7-like [K00699; EC 2.4.1.17]
104652750: UDP-glucuronosyltransferase 1-3-like [K00699; EC 2.4.1.17]
101030375: LOW QUALITY PROTEIN: glutathione S-transferase theta-2-like [K00799; EC 2.5.1.18]
GSTM3 (101033808): glutathione S-transferase Mu 3 [K00799; EC 2.5.1.18]
101034128: glutathione S-transferase Mu 5 [K00799; EC 2.5.1.18]
101034438: glutathione S-transferase Mu 1 isoform X1 [K00799; EC 2.5.1.18]
101038805: glutathione S-transferase theta-4-like [K00799; EC 2.5.1.18]
101039061: glutathione S-transferase A3-like [K00799; EC 2.5.1.18]
101039426: glutathione S-transferase theta-1 isoform X1 [K00799; EC 2.5.1.18]
GSTO1 (101040943): glutathione S-transferase omega-1 [K00799; EC 2.5.1.18]
GSTO2 (101041476): glutathione S-transferase omega-2 [K00799; EC 2.5.1.18]
MGST3 (101042271): microsomal glutathione S-transferase 3 isoform X1 [K00799; EC 2.5.1.18]
MGST2 (101046934): microsomal glutathione S-transferase 2 isoform X1 [K00799; EC 2.5.1.18]
MGST1 (101047714): microsomal glutathione S-transferase 1 [K00799; EC 2.5.1.18]
GSTA4 (101048510): glutathione S-transferase A4 [K00799; EC 2.5.1.18]
101048833: glutathione S-transferase A4-like [K00799; EC 2.5.1.18]
101049145: glutathione S-transferase A1 [K00799; EC 2.5.1.18]
104651131: glutathione S-transferase A1 [K00799; EC 2.5.1.18]
EPHX1 (101029266): epoxide hydrolase 1 [K01253; EC 3.3.2.9]
HPGDS (101048967): prostaglandin-H2 D-isomerase / glutathione transferase [K04097; EC 5.3.99.2, 2.5.1.18]
101038217: cytochrome P450 1A1 [K07408; EC 1.14.14.1]
101037899: cytochrome P450 1A2 isoform X1 [K07409; EC 1.14.14.1]
101049264: cytochrome P450 1B1 [K07410; EC 1.14.14.1]
101040831: cytochrome P450 2C3-like [K07413; EC 1.14.14.1]
101046377: cytochrome P450 2E1 [K07415; EC 1.14.14.-]
101034912: bile salt sulfotransferase [K11822; EC 2.8.2.14]
PTGS2 (101027603): prostaglandin G/H synthase 2 [K11987; EC 1.14.99.1]
GSTK1 (101041233): glutathione S-transferase kappa 1 [K13299; EC 2.5.1.18]
HSD11B1 (101040472): corticosteroid 11-beta-dehydrogenase isozyme 1 [K15680; EC 1.1.1.146]
101046499: cytochrome P450 family 2 subfamily A13 [K17685; EC 1.14.14.1]
101037403: cytochrome P450 3A21 [K17689; EC 1.14.13.32, 1.14.14.55, 1.14.14.56, 1.14.14.57, 1.14.14.73, 1.14.14.-]
101037736: cytochrome P450 family 3 subfamily A5 [K17690; EC 1.14.14.1]
101041387: cytochrome P450 family 2 subfamily C8 [K17718; EC 1.14.14.1]
101042223: cytochrome P450 family 2 subfamily C18 [K17720; EC 1.14.14.1]
101041912: cytochrome P450 family 2 subfamily C19 [K17721; EC 1.14.14.51, 1.14.14.52, 1.14.14.53, 1.14.14.75, 1.14.14.-]
GSTP1 (101029537): glutathione S-transferase P [K23790; EC 2.5.1.18]

The pathway described above: Chemical carcinogenesis - DNA adducts - Saimiri boliviensis boliviensis (Bolivian squirrel monkey)
KEGG pathway sbq05204
Class: Human Diseases > Cancer: overview
